2582419.3 (emmamglass/ProbioticsAndWomensHealth): Tyrosine metabolism
Organism: Dialister hominis
8 reactions and 8 genes.
The model file names no subsystems; reactions are grouped by the subsystem or pathway that their identifiers have in BiGG, VMH, KEGG or MetaCyc, so a group may be only a fragment of its pathway.
Identifiers like srat:FY406_09780 are KEGG genes, often of other species, which seem to stand in for this genome's matching genes.

reaction | equation | compartment | EC | gene rule | PMID
rxn38318_c: 3,4-Dihydroxyphenylglycolaldehyde Reductase | 3,4-Dihydroxymandelaldehyde + NADH + H+ <=> 3,4-Dihydroxyphenylethyleneglycol + NAD | cytosol | 1.1.1.1 | srat:FY406_09780 or dho:Dia5BBH33_05480 or lol:LACOL_1047 or sbu:SpiBuddy_2716 or dho:Dia5BBH33_05430 | -
rxn00801_c: 3-Fumarylpyruvate Fumarylhydrolase | 3-Fumarylpyruvate + H2O => Pyruvate + H+ + Fumarate | cytosol | 3.7.1.-, 3.7.1.20, 3.7.1.5 | bag:Bcoa_1587 | -
rxn02366_c: 3,4-Dihydroxyphenylacetate:oxygen 2,3-oxidoreductase (decyclizing) | Homoprotocatechuate + O2 => 5-Carboxymethyl-2-hydroxymuconic semialdehyde + H+ | cytosol | 1.13.11.15 | salq:SYNTR_2221 | -
rxn01494_c: 3,4-Dihydroxy-L-Phenylalanine:Oxygen 4,5-Oxidoreductase (Recyclizing) | L-Dopa + O2 => 4-(L-Alanin-3-yl)-2-hydroxy-cis,cis-muconate 6-semialdehyde + H+ | cytosol | 1.13.11.-, 1.13.11.29 | dho:Dia5BBH33_19410 | -
rxn01825_c: Homogentisate:oxygen 1,2-oxidoreductase (decyclizing) | Homogentisate + O2 => 4-Maleylacetoacetate + H+ | cytosol | 1.13.11.5 | - | -
rxn02276_c: 4-Maleylacetoacetate cis-trans-isomerase | 4-Maleylacetoacetate <=> Fumarylacetoacetate | cytosol | 5.2.1.2 | - | -
rxn00993_c: 4-Fumarylacetoacetate Fumarylhydrolase | Fumarylacetoacetate + H2O => H+ + Fumarate + Acetoacetate | cytosol | 3.7.1.2 | - | -
rxn00521_c: L-Tyrosine Phenol-Lyase (Deaminating; Pyruvate-Forming) | H2O + L-Tyrosine => Phenol + NH3 + Pyruvate | cytosol | 4.1.99.2 | - | -